Iron-sulfur cluster biosynthesis in Pedobacter xixiisoli

Class: Cofactor biosynthesis. Proteins placed by automatic annotation (unreviewed entries).

Member: cysteine desulfurase (EC 2.8.1.7). Genes: iscS (SAMN06297358_0086, A0A285ZNU6)
  (sulfur carrier)-H + L-cysteine = (sulfur carrier)-SH + L-alanine [RHEA:43892]
